MapMan bin: Lipid metabolism > lipid trafficking > endoplasmic reticulum-plastid lipid transfer > long-chain acyl-CoA synthetase (LACS9)
Species: Zostera marina
Database: MapMan bin assignment (PLAZA 5.0)
Identifier: 5.8.2.5
Parent bin: Lipid metabolism > lipid trafficking > endoplasmic reticulum-plastid lipid transfer

Genes assigned to this bin (1):
- Zosma05g11690
